# Glycine, serine and threonine metabolism - Buchnera aphidicola F009 (Myzus persicae)
KEGG pathway bapf00260
Organism: Buchnera aphidicola F009 (Myzus persicae) (Prokaryotes > Bacteria > Enterobacteria > Buchnera)
Genes are placed on KEGG's reference pathway by orthology. The organism may not use every step.
Class: Metabolism > Amino acid metabolism

Threonine biosynthesis, aspartate => homoserine => threonine (module M00018, complete in this genome)
Step 1: L-Aspartate => 4-Phospho-L-aspartate. ATP + L-Aspartate <=> ADP + 4-Phospho-L-aspartate (R00480, EC 2.7.2.4). Catalysed by bifunctional aspartokinase / homoserine dehydrogenase 1: thra (BUMPF009_CDS00401).
Step 2: 4-Phospho-L-aspartate => L-Aspartate 4-semialdehyde. L-Aspartate 4-semialdehyde + Orthophosphate + NADP+ <=> 4-Phospho-L-aspartate + NADPH + H+ (R02291, EC 1.2.1.11). Catalysed by aspartate-semialdehyde dehydrogenase: asd (BUMPF009_CDS00151).
Step 3: L-Aspartate 4-semialdehyde <=> L-Homoserine. L-Homoserine + NAD+ <=> L-Aspartate 4-semialdehyde + NADH + H+ (R01773, EC 1.1.1.3). Catalysed by bifunctional aspartokinase / homoserine dehydrogenase 1: thra. Alternatively: L-Homoserine + NADP+ <=> L-Aspartate 4-semialdehyde + NADPH + H+ (R01775, EC 1.1.1.3). Catalysed by bifunctional aspartokinase / homoserine dehydrogenase 1: thra.
Step 4: L-Homoserine => O-Phospho-L-homoserine. ATP + L-Homoserine <=> ADP + O-Phospho-L-homoserine (R01771, EC 2.7.1.39). Catalysed by homoserine kinase: thrb (BUMPF009_CDS00402).
Step 5: O-Phospho-L-homoserine => L-Threonine. O-Phospho-L-homoserine + H2O <=> L-Threonine + Orthophosphate (R01466, EC 4.2.3.1). Catalysed by threonine synthase: thrc (BUMPF009_CDS00403).

Further reactions
  Glycine <=> L-Serine. 5,10-Methylenetetrahydrofolate + Glycine + H2O <=> Tetrahydrofolate + L-Serine (R00945, EC 2.1.2.1). Catalysed by glycine hydroxymethyltransferase: glya (BUMPF009_CDS00308).
  3-Phosphonooxypyruvate <=> O-Phospho-L-serine. O-Phospho-L-serine + 2-Oxoglutarate <=> 3-Phosphonooxypyruvate + L-Glutamate (R04173, EC 2.6.1.52). Catalysed by phosphoserine aminotransferase: serc (BUMPF009_CDS00283).
  Dihydrolipoylprotein => Lipoylprotein. Dihydrolipoylprotein + NAD+ <=> Lipoylprotein + NADH + H+ (R03815, EC 1.8.1.4). Catalysed by dihydrolipoyl dehydrogenase: lpda (BUMPF009_CDS00387).
  L-Serine => L-Tryptophan. L-Serine + Indoleglycerol phosphate <=> L-Tryptophan + D-Glyceraldehyde 3-phosphate + H2O (R02722, EC 4.2.1.20). Catalysed by tryptophan synthase alpha chain: trpa (BUMPF009_CDS00320); tryptophan synthase beta chain: trpb (BUMPF009_CDS00319).
  2-Phospho-D-glycerate <=> 3-Phospho-D-glycerate (R01518, EC 5.4.2.11). Catalysed by 2,3-bisphosphoglycerate-dependent phosphoglycerate mutase: gpma (BUMPF009_CDS00292).

Modules complete in this genome
  Threonine biosynthesis, aspartate => homoserine => threonine (M00018)
